Adenosylcobalamin biosynthesis in Ketogulonicigenium robustum

Class: Cofactor biosynthesis. Proteins placed by automatic annotation (unreviewed entries).

Sub-pathway: adenosylcobalamin from cob(II)yrinate a,c-diamide
Step 2 of 7: corrinoid adenosyltransferase (EC 2.5.1.17). Genes: pduO (BVG79_02234, A0A1W6P2A6)
  2 cob(II)alamin + reduced [electron-transfer flavoprotein] + 2 ATP = 2 adenosylcob(III)alamin + 2 triphosphate + oxidized [electron-transfer flavoprotein] + 3 H(+) [RHEA:28671]
  2 cob(II)yrinate a,c diamide + reduced [electron-transfer flavoprotein] + 2 ATP = 2 adenosylcob(III)yrinate a,c-diamide + 2 triphosphate + oxidized [electron-transfer flavoprotein] + 3 H(+) [RHEA:11528]
